Pentose phosphate pathway - Vibrio nigripulchritudo
KEGG pathway vni00030
Organism: Vibrio nigripulchritudo (Prokaryotes > Bacteria > other Gammaproteobacteria > Vibrio)
Projected from a reference pathway through KEGG orthologs, so not all of it need apply to this organism.
Class: Metabolism > Carbohydrate metabolism

Pentose phosphate pathway (Pentose phosphate cycle) (module M00004, complete in this genome)
1. beta-D-Glucose 6-phosphate => D-Glucono-1,5-lactone 6-phosphate. beta-D-Glucose 6-phosphate + NADP+ <=> D-Glucono-1,5-lactone 6-phosphate + NADPH + H+ (R02736, EC 1.1.1.363, 1.1.1.49). Catalysed by glucose-6-phosphate 1-dehydrogenase: zwf (VIBNI_B1828). Alternatively: beta-D-Glucose 6-phosphate + NAD+ <=> D-Glucono-1,5-lactone 6-phosphate + NADH + H+ (R10907, EC 1.1.1.363, 1.1.1.388). Catalysed by glucose-6-phosphate 1-dehydrogenase: zwf; NAD+ dependent glucose-6-phosphate dehydrogenase: VIBNI_B0433.
2. D-Glucono-1,5-lactone 6-phosphate => 6-Phospho-D-gluconate. D-Glucono-1,5-lactone 6-phosphate + H2O <=> 6-Phospho-D-gluconate (R02035, EC 3.1.1.31). Catalysed by 6-phosphogluconolactonase: pgl (VIBNI_B1827); 6-phosphogluconolactonase: VIBNI_A0246, VIBNI_A1904, VIBNI_A2690.
3. 6-Phospho-D-gluconate => D-Ribulose 5-phosphate. 6-Phospho-D-gluconate + NADP+ <=> D-Ribulose 5-phosphate + CO2 + NADPH + H+ (R01528, EC 1.1.1.44). Catalysed by 6-phosphogluconate dehydrogenase: gnd (VIBNI_B0963), gnd (VIBNI_B1826). Alternatively: 6-Phospho-D-gluconate + NAD+ <=> D-Ribulose 5-phosphate + CO2 + NADH + H+ (R10221, EC 1.1.1.343). Catalysed by 6-phosphogluconate dehydrogenase: gnd.
4. D-Ribulose 5-phosphate <=> D-Xylulose 5-phosphate (R01529, EC 5.1.3.1). Catalysed by ribulose-phosphate 3-epimerase: rpe (VIBNI_A3576).
5. From the product of step 3: D-Ribulose 5-phosphate <=> D-Ribose 5-phosphate. D-Ribose 5-phosphate <=> D-Ribulose 5-phosphate (R01056, EC 5.3.1.6). Catalysed by ribose 5-phosphate isomerase A: rpiA (VIBNI_A0093), VIBNI_A1503; ribose 5-phosphate isomerase B: VIBNI_A0466.
6. D-Ribose 5-phosphate + D-Xylulose 5-phosphate <=> Sedoheptulose 7-phosphate + D-Glyceraldehyde 3-phosphate. Sedoheptulose 7-phosphate + D-Glyceraldehyde 3-phosphate <=> D-Ribose 5-phosphate + D-Xylulose 5-phosphate (R01641, EC 2.2.1.1). Catalysed by transketolase: tktA (VIBNI_A0082), VIBNI_A0439, VIBNI_A0440, VIBNI_A0676, VIBNI_A0677, tktA (VIBNI_B1015), VIBNI_B1537, VIBNI_B1538.
7. Sedoheptulose 7-phosphate + D-Glyceraldehyde 3-phosphate <=> D-Erythrose 4-phosphate + D-Fructose 6-phosphate (R08575, EC 2.2.1.2). Catalysed by transaldolase: talB (VIBNI_B1016).
8. D-Erythrose 4-phosphate + D-Xylulose 5-phosphate <=> D-Fructose 6-phosphate + D-Glyceraldehyde 3-phosphate. D-Fructose 6-phosphate + D-Glyceraldehyde 3-phosphate <=> D-Erythrose 4-phosphate + D-Xylulose 5-phosphate (R01067, EC 2.2.1.1). Catalysed by transketolase: tktA, VIBNI_A0439, VIBNI_A0440, VIBNI_A0676, VIBNI_A0677, VIBNI_B1537, VIBNI_B1538.
9. D-Fructose 6-phosphate <=> alpha-D-Glucose 6-phosphate. alpha-D-Glucose 6-phosphate <=> D-Fructose 6-phosphate (R13199, EC 5.3.1.9). Catalysed by glucose-6-phosphate isomerase: pgi (VIBNI_A3540); glucose-6-phosphate isomerase, archaeal: VIBNI_B1788.
10. alpha-D-Glucose 6-phosphate <=> beta-D-Glucose 6-phosphate (R02739, EC 5.3.1.9). Catalysed by glucose-6-phosphate isomerase: pgi; glucose-6-phosphate isomerase, archaeal: VIBNI_B1788.

Formaldehyde assimilation, ribulose monophosphate pathway (module M00345, partly present)
1. D-Ribulose 5-phosphate + Formaldehyde <=> D-arabino-Hex-3-ulose 6-phosphate. Reaction R05338. No gene is listed for this step.
2. D-arabino-Hex-3-ulose 6-phosphate <=> D-Fructose 6-phosphate. Reaction R05339. No gene is listed for this step.
3. D-Fructose 6-phosphate => D-Fructose 1,6-bisphosphate. ATP + D-Fructose 6-phosphate <=> ADP + D-Fructose 1,6-bisphosphate (R00756, EC 2.7.1.11). Catalysed by 6-phosphofructokinase 1: pfkA (VIBNI_A3252).
4. D-Fructose 1,6-bisphosphate <=> D-Glyceraldehyde 3-phosphate. D-Fructose 1,6-bisphosphate <=> Glycerone phosphate + D-Glyceraldehyde 3-phosphate (R01068, EC 4.1.2.13). Catalysed by fructose-bisphosphate aldolase, class II: fbaA (VIBNI_A0086), VIBNI_A0481, VIBNI_A2162.

Further reactions
  2-Dehydro-3-deoxy-6-phospho-D-gluconate <=> D-Glyceraldehyde 3-phosphate + Pyruvate (R05605, EC 4.1.2.14). Catalysed by 2-dehydro-3-deoxyphosphogluconate aldolase / (4S)-4-hydroxy-2-oxoglutarate aldolase: VIBNI_B0436, eda (VIBNI_B1783), eda (VIBNI_B2050).
  D-Ribose 5-phosphate <=> 5-Phospho-alpha-D-ribose 1-diphosphate. ATP + D-Ribose 5-phosphate <=> AMP + 5-Phospho-alpha-D-ribose 1-diphosphate (R01049, EC 2.7.6.1). Catalysed by ribose-phosphate pyrophosphokinase: prs (VIBNI_A2684).
  2-Dehydro-3-deoxy-D-gluconate => 2-Dehydro-3-deoxy-6-phospho-D-gluconate. ATP + 2-Dehydro-3-deoxy-D-gluconate <=> ADP + 2-Dehydro-3-deoxy-6-phospho-D-gluconate (R01541, EC 2.7.1.45). Catalysed by 2-dehydro-3-deoxygluconokinase: kdgK (VIBNI_B2051).
  D-Fructose 1,6-bisphosphate => D-Fructose 6-phosphate. D-Fructose 1,6-bisphosphate + H2O <=> D-Fructose 6-phosphate + Orthophosphate (R00762, EC 3.1.3.11). Catalysed by fructose-1,6-bisphosphatase II: glpX (VIBNI_A3612); fructose-1,6-bisphosphatase I: fbp (VIBNI_A3060).
  alpha-D-Glucose 6-phosphate <=> beta-D-Fructose 6-phosphate (R02740, EC 5.3.1.9). Catalysed by glucose-6-phosphate isomerase: pgi; glucose-6-phosphate isomerase, archaeal: VIBNI_B1788.
  D-Gluconic acid => 6-Phospho-D-gluconate. ATP + D-Gluconic acid <=> ADP + 6-Phospho-D-gluconate (R01737, EC 2.7.1.12). Catalysed by gluconokinase: idnK (VIBNI_B0964).
  D-Ribose <=> D-Ribose 5-phosphate. ATP + D-Ribose <=> ADP + D-Ribose 5-phosphate (R01051, EC 2.7.1.15). Catalysed by ribokinase: rbsK (VIBNI_B0129), rbsK (VIBNI_B1802).
  alpha-D-Ribose 1-phosphate <=> D-Ribose 5-phosphate (R01057, EC 5.4.2.2, 5.4.2.7). Catalysed by phosphoglucomutase: pgm (VIBNI_A2572); phosphopentomutase: deoB (VIBNI_A0495).
  2-Deoxy-D-ribose 1-phosphate <=> 2-Deoxy-D-ribose 5-phosphate (R02749, EC 5.4.2.7). Catalysed by phosphopentomutase: deoB.
  2-Deoxy-D-ribose 5-phosphate <=> D-Glyceraldehyde 3-phosphate. 2-Deoxy-D-ribose 5-phosphate <=> D-Glyceraldehyde 3-phosphate + Acetaldehyde (R01066, EC 4.1.2.4). Catalysed by deoxyribose-phosphate aldolase: deoC (VIBNI_A0493).
  Deoxyribose <=> 2-Deoxy-D-ribose 5-phosphate. 2-Deoxy-D-ribose 5-phosphate + ADP <=> Deoxyribose + ATP (R02750, EC 2.7.1.15). Catalysed by ribokinase: rbsK.
  D-Ribose 1,5-bisphosphate => 5-Phospho-alpha-D-ribose 1-diphosphate. D-Ribose 1,5-bisphosphate + ATP <=> 5-Phospho-alpha-D-ribose 1-diphosphate + ADP (R06836, EC 2.7.4.23). Catalysed by ribose 1,5-bisphosphokinase: phnN (VIBNI_A0018).

Modules complete in this genome
  Glucuronate degradation, glucuronate => pyruvate + glyceraldehyde-3P (M00061)
  Pentose phosphate pathway (Pentose phosphate cycle) (M00004)
  PRPP biosynthesis, ribose-5P => PRPP (M00005)
  Pentose phosphate pathway, oxidative phase, glucose-6P => ribulose-5P (M00006)
  Pentose phosphate pathway, non-oxidative phase, fructose-6P => ribose-5P (M00007)
